Trehalose biosynthesis in Streptomyces griseofuscus

Class: Glycan biosynthesis. Proteins placed by automatic annotation (unreviewed entries).

Member: trehalose-phosphatase (EC 3.1.3.12). Genes: otsB (CQW44_24560, A0A3R8QEH0)
  alpha,alpha-trehalose 6-phosphate + H2O = alpha,alpha-trehalose + phosphate [RHEA:23420]
Other members. Genes: treZ (CQW44_08065, A0A3R8RNS0)
